DYNC2I2: predicted functional interactions
Reactome functional interaction network. Organism: Homo sapiens.

DYNC2I2 has a predicted functional interaction (classifier score) with DNAI2 (0.92), DYNLT2B (0.90).